Organism: Alginatibacterium sediminis. Proteins placed by automatic annotation (unreviewed entries).

Sub-pathway: CDP-diacylglycerol from sn-glycerol 3-phosphate
Step 1 of 3: glycerol-3-phosphate 1-O-acyltransferase (EC 2.3.1.15). Genes: plsB (DBZ36_19060, A0A420E5T8)
  sn-glycerol 3-phosphate + an acyl-CoA = a 1-acyl-sn-glycero-3-phosphate + CoA [RHEA:15325]
Step 2 of 3: 1-acylglycerol-3-phosphate O-acyltransferase (EC 2.3.1.51). Genes: DBZ36_08570 (A0A420ECN1)
  a 1-acyl-sn-glycero-3-phosphate + an acyl-CoA = a 1,2-diacyl-sn-glycero-3-phosphate + CoA [RHEA:19709]
Step 3 of 3: phosphatidate cytidylyltransferase (EC 2.7.7.41). Genes: DBZ36_14045 (A0A420E831), DBZ36_07985 (A0A420EI60)
  a 1,2-diacyl-sn-glycero-3-phosphate + CTP + H(+) = a CDP-1,2-diacyl-sn-glycerol + diphosphate [RHEA:16229]

Pathway: CDP-diacylglycerol biosynthesis (phospholipid metabolism) in Alginatibacterium sediminis.
